Organism: Lolium perenne
Source: MapMan bin assignment (PLAZA 5.0)

Genes assigned to this bin (2):
- V3.Lp_chr2_0G14422
- V3.Lp_chr6_0G11438

MapMan bin: Lipid metabolism > fatty acid biosynthesis > plastidial fatty acid synthase (ptFAS) system > ketoacyl-ACP reductase (KAR)
Identifier: 5.1.4.4
Parent bin: Lipid metabolism > fatty acid biosynthesis > plastidial fatty acid synthase (ptFAS) system
